Organism: Bermanella marisrubri RED65, genome GCF_012295615.1 (Gammaproteobacteria); 5 of 7 orthologous groups of one pathway present.

- SsuD, Pyrimidine monooxygenase RutA (COG2141; EC 1.14.99.46): HF888_RS04730 (WP_007019062.1, 325 aa)
  (1) uracil + FMNH2 + NADH + O2 = (Z)-3-ureidoacrylate + FMN + NAD(+) + H2O + H(+). (2) thymine + FMNH2 + NADH + O2 = (Z)-2-methylureidoacrylate + FMN + NAD(+) + H2O + H(+)
- RidA, Enamine deaminase RidA (COG0251; EC 3.5.99.10): HF888_RS00770 (WP_083771916.1, 127 aa)
  (1) 2-iminobutanoate + H2O = 2-oxobutanoate + NH4(+). (2) 2-iminopropanoate + H2O = pyruvate + NH4(+)
- NfnB, Malonic semialdehyde reductase (COG0778; EC 1.1.1.298): HF888_RS06025 (WP_007016371.1, 226 aa), HF888_RS08840 (WP_007016954.1, 185 aa), HF888_RS09090 (WP_007017007.1, 213 aa)
  3-hydroxypropanoate + NADP(+) = 3-oxopropanoate + NADPH + H(+)
- YdfG, 3-hydroxy acid dehydrogenase (COG4221; 1.1.1.298;EC 1.1.1.381): HF888_RS05475 (WP_007016334.1, 275 aa)
  3-hydroxypropanoate + NADP(+) = 3-oxopropanoate + NADPH + H(+); L-allo-threonine + NADP(+) = aminoacetone + CO2 + NADPH
- UraA, Xanthine/uracil permease (COG2233): HF888_RS03715 (WP_007018899.1, 426 aa)
Not found in this genome: PncA (COG1335), RutF (COG1853)

Pathway or system: Pyrimidine degradation.
